Organism: Lipomyces starkeyi NRRL Y-11557. Proteins placed by automatic annotation (unreviewed entries).

Member: glycine hydroxymethyltransferase (EC 2.1.2.1). Genes: LIPSTDRAFT_110167 (A0A1E3Q8V6)
  (6R)-5,10-methylene-5,6,7,8-tetrahydrofolate + glycine + H2O = (6S)-5,6,7,8-tetrahydrofolate + L-serine [RHEA:15481]
Member: methenyltetrahydrofolate cyclohydrolase (EC 3.5.4.9); methylenetetrahydrofolate dehydrogenase (NADP(+)) (EC 1.5.1.5); formate--tetrahydrofolate ligase (EC 6.3.4.3). Genes: LIPSTDRAFT_73838 (A0A1E3Q0J2)
  (6R)-5,10-methenyltetrahydrofolate + H2O = (6R)-10-formyltetrahydrofolate + H(+) [RHEA:23700]
  (6R)-5,10-methylene-5,6,7,8-tetrahydrofolate + NADP(+) = (6R)-5,10-methenyltetrahydrofolate + NADPH [RHEA:22812]
  (6S)-5,6,7,8-tetrahydrofolate + formate + ATP = (6R)-10-formyltetrahydrofolate + ADP + phosphate [RHEA:20221]
Other members. Genes: LIPSTDRAFT_47667 (A0A1E3QGI8), LIPSTDRAFT_47092 (A0A1E3QHV1)

Pathway: tetrahydrofolate interconversion (one-carbon metabolism) in Lipomyces starkeyi NRRL Y-11557.
